Organism: Aspergillus awamori. Proteins placed by automatic annotation (unreviewed entries).

Sub-pathway: CTP from cytidine
Step 1 of 3: uridine/cytidine kinase (EC 2.7.1.48). Genes: AAWM_03720 (A0A401KNI7)
  cytidine + ATP = CMP + ADP + H(+) [RHEA:24674]
  uridine + ATP = UMP + ADP + H(+) [RHEA:16825]

Pathway: CTP biosynthesis via salvage pathway (pyrimidine metabolism) in Aspergillus awamori.
